# Proteasome - Rhodococcus pyridinivorans SB3094
KEGG pathway rpy03050
Organism: Rhodococcus pyridinivorans SB3094 (Prokaryotes > Bacteria > Actinomycetota > Rhodococcus)
Derived from the reference map by orthology, which does not show that the pathway is active here.
Class: Genetic Information Processing > Folding, sorting and degradation

Genes:
- Y013_04075: ATPase AAA [K13527]
- Y013_04100: proteasome subunit alpha [K03432; EC 3.4.25.1]
- Y013_04095: proteasome subunit beta [K03433; EC 3.4.25.1]
